Selenocompound metabolism - Comamonas resistens
KEGG pathway crj00450
Organism: Comamonas resistens (Prokaryotes > Bacteria > Betaproteobacteria > Comamonas)
Genes are placed on KEGG's reference pathway by orthology. The organism may not use every step.
Class: Metabolism > Metabolism of other amino acids

## Reactions
L-Selenocysteine => L-Alanine + Hydrogen selenide. L-Selenocysteine + Reduced acceptor <=> Hydrogen selenide + L-Alanine + Acceptor (R03599, EC 4.4.1.16). Catalysed by cysteine desulfurase / selenocysteine lyase: QMY55_15190.
Hydrogen selenide => Selenophosphoric acid. ATP + Hydrogen selenide + H2O <=> AMP + Selenophosphoric acid + Orthophosphate (R03595, EC 2.7.9.3). Catalysed by selenide, water dikinase: selD (QMY55_13315).
L-Seryl-tRNA(Sec) + Selenophosphoric acid => L-Selenocysteinyl-tRNA(Sec). L-Seryl-tRNA(Sec) + Selenophosphoric acid <=> L-Selenocysteinyl-tRNA(Sec) + Orthophosphate (R08219, EC 2.9.1.1). Catalysed by L-seryl-tRNA(Ser) seleniumtransferase: selA (QMY55_13285).
Selenate => Adenylyl selenate. ATP + Selenate <=> Diphosphate + Adenylyl selenate (R04929, EC 2.7.7.4). Catalysed by bifunctional enzyme CysN/CysC: cysN (QMY55_08905); sulfate adenylyltransferase subunit 1: QMY55_15300; sulfate adenylyltransferase subunit 2: cysD (QMY55_15295).
L-Selenocystathionine => Selenohomocysteine. L-Selenocystathionine + H2O <=> Selenohomocysteine + Ammonia + Pyruvate (R04941, EC 4.4.1.13). Catalysed by cysteine-S-conjugate beta-lyase: QMY55_13955.
Selenohomocysteine => L-Selenomethionine. Selenohomocysteine + 5-Methyltetrahydropteroyltri-L-glutamate <=> L-Selenomethionine + Tetrahydropteroyltri-L-glutamate (R09365, EC 2.1.1.13, 2.1.1.14). Catalysed by 5-methyltetrahydrofolate--homocysteine methyltransferase: metH (QMY55_00625), QMY55_00925; 5-methyltetrahydropteroyltriglutamate--homocysteine methyltransferase: metE (QMY55_11140).
L-Selenomethionine => Selenomethionyl-tRNA(Met). ATP + L-Selenomethionine + tRNA(Met) <=> AMP + Diphosphate + Selenomethionyl-tRNA(Met) (R04773, EC 6.1.1.10). Catalysed by methionyl-tRNA synthetase: metG (QMY55_18750).
Selenite => Hydrogen selenide. Hydrogen selenide + 3 NADP+ + 3 H2O <=> Selenite + 3 NADPH + 5 H+ (R03596, EC 1.8.1.9). Catalysed by thioredoxin reductase (NADPH): trxB (QMY55_04865), QMY55_15310.
Methylselenic acid => Methaneselenol. 2 NADPH + 2 H+ + Methylselenic acid <=> 2 NADP+ + 2 H2O + Methaneselenol (R09372, EC 1.8.1.9). Catalysed by thioredoxin reductase (NADPH): trxB, QMY55_15310.
